Alpha-ribazole biosynthesis in Roseburia hominis A2-183

Class: Nucleoside biosynthesis. Proteins placed by automatic annotation (unreviewed entries).

Sub-pathway: alpha-ribazole from 5,6-dimethylbenzimidazole
Step 1 of 2: nicotinate-nucleotide--dimethylbenzimidazole phosphoribosyltransferase (EC 2.4.2.21). Genes: RHOM_09060 (G2SX09)
  5,6-dimethylbenzimidazole + nicotinate beta-D-ribonucleotide = alpha-ribazole 5'-phosphate + nicotinate + H(+) [RHEA:11196]
